Organism: Parvimonas micra. Proteins placed by automatic annotation (unreviewed entries).

Other members. Genes: NW74_00550 (A0A0B4S088)

Pathway: Fe-Mo cofactor biosynthesis (cofactor biosynthesis) in Parvimonas micra.
